Organism: Daucus carota
Source: MapMan bin assignment (PLAZA 5.0)

Genes assigned to this bin (42):
DCAR_027634, DCAR_029516, DCAR_005976, DCAR_014415, DCAR_026058, DCAR_006497, DCAR_020343, DCAR_026137, DCAR_026660, DCAR_031013, DCAR_010931, DCAR_028002, DCAR_004113, DCAR_014844, DCAR_017873, DCAR_004058, DCAR_007160, DCAR_006979, DCAR_028060, DCAR_004007, DCAR_005319, DCAR_031326, DCAR_006035, DCAR_025687, DCAR_029513,
DCAR_014177, DCAR_010936, DCAR_009235, DCAR_013493, DCAR_029514, DCAR_008959, DCAR_019483, DCAR_005559, DCAR_007612, DCAR_008026, DCAR_023154, DCAR_027420, DCAR_020697, DCAR_003439, DCAR_016172, DCAR_018840, DCAR_029601

MapMan bin: RNA biosynthesis > transcriptional regulation > C2C2 transcription factor superfamily > transcription factor (DOF)
Identifier: 15.5.1.5
Parent bin: RNA biosynthesis > transcriptional regulation > C2C2 transcription factor superfamily
